Organism: Oryza sativa Kitaake
Source: MapMan bin assignment (PLAZA 5.0)

Genes assigned to this bin (2):
- OsKitaake10g145700
- OsKitaake10g146000

MapMan bin: Cell cycle organisation > mitosis and meiosis > sister chromatid separation > cohesin establishment > cohesin cofactor (WAPL)
Identifier: 13.3.4.3.1
Parent bin: Cell cycle organisation > mitosis and meiosis > sister chromatid separation > cohesin establishment
